Inorganic Ion Transport and Metabolism in Pedobacter cryoconitis PAMC 27485
Subsystem of EMBL GEMs Pedobacter cryoconitis PAMC 27485, a genome-scale metabolic model of Pedobacter cryoconitis PAMC 27485. It holds 24 reactions and 17 genes.
The model file names no subsystems; reactions are grouped by the subsystem or pathway that their identifiers have in BiGG, VMH, KEGG or MetaCyc, so a group may be only a fragment of its pathway.

1. Chloride transport out via proton antiport (2:1) (periplasm) (CLt3_2pp)
   H+ [cytosol] + 2 Chloride [periplasm] -> 2 Chloride [cytosol] + H+ [periplasm]
   Genes: WP_068396437.1

2. Cobalt (Co+2) ABC transporter (periplasm) (COBALT2abcpp)
   ATP [cytosol] + Co2+ [cytosol] + H2O [cytosol] -> ADP [cytosol] + H+ [cytosol] + Phosphate [cytosol] + Co2+ [periplasm]
   Genes: WP_084359278.1

3. Cuprous Oxidase (Cu+1) (CU1Opp), EC 1.16.3
   4 Cu+ + 4 H+ + O2 -> 4 Cu2+ + 2 H2O  (periplasm)
   Genes: WP_084359276.1

4. Copper transport in via permease (no H+) (CU2tpp)
   Cu2+ [periplasm] -> Cu2+ [cytosol]

5. Copper (Cu+2) ABC transporter (periplasm) (CU2abcpp), EC 3.6.3.4
   ATP [cytosol] + Cu2+ [cytosol] + H2O [cytosol] -> ADP [cytosol] + H+ [cytosol] + Phosphate [cytosol] + Cu2+ [periplasm]
   Genes: WP_068402191.1 or WP_084359278.1

6. FMNH2-dependent monooxygenase (methanesulfonate) (FDMO2), EC 1.14.14.5
   Reduced FMN + Methanesulfonate + O2 -> Formaldehyde + FMN + H+ + H2O + Sulfite  (cytosol)

7. Iron (II) transport via ABC system (periplasm) (FE2abcpp)
   ATP [cytosol] + H2O [cytosol] + Fe2+ [periplasm] -> ADP [cytosol] + Fe2+ [cytosol] + H+ [cytosol] + Phosphate [cytosol]
   Genes: WP_068406800.1 or WP_068407853.1

8. Fe-enterobactin transport via ABC system (periplasm) (FEENTERabcpp), EC 3.6.3.34
   ATP [cytosol] + H2O [cytosol] + Fe-enterobactin [periplasm] -> ADP [cytosol] + Fe-enterobactin [cytosol] + H+ [cytosol] + Phosphate [cytosol]

9. Fe-enterobactin reduction (Fe(III)-unloading) (FEENTERR2)
   2 Fe-enterobactin + Reduced FMN -> 2 Enterochelin + 2 Fe2+ + FMN + 2 H+  (cytosol)

10. Enterochelin transport (secretion periplasm) (FEENTERtex)
   Enterochelin [periplasm] + H+ [periplasm] -> H+ [cytosol] + Enterochelin [extracellular space]
   Genes: WP_084359471.1

11. Ferroxidase (FEROpp), EC 1.16.3.1
   4 Fe2+ + 4 H+ + O2 -> 4 Fe3+ + 2 H2O  (periplasm)
   Genes: WP_084359276.1

12. Magnesium (Mg+2) ABC transporter (ubtake, periplasm) (MG2uabcpp), EC 3.6.3.2
   ATP [cytosol] + H2O [cytosol] + Magnesium [periplasm] -> ADP [cytosol] + H+ [cytosol] + Magnesium [cytosol] + Phosphate [cytosol]
   Genes: WP_068397462.1 or WP_068402803.1 or WP_084359502.1

13. Sodium transport out via proton antiport (cytoplasm to periplasm) (NAt3pp)
   Sodium [cytosol] + H+ [periplasm] -> H+ [cytosol] + Sodium [periplasm]
   Genes: WP_068396032.1 or WP_068396035.1

14. Ammonia reversible transport (periplasm) (NH4tpp)
   Ammonium [periplasm] <-> Ammonium [cytosol]
   Genes: none (spontaneous)

15. O2 transport via diffusion (periplasm) (O2tpp)
   O2 [periplasm] <-> O2 [cytosol]
   Genes: none (spontaneous)

16. Phosphate reversible transport via symport (periplasm) (PIt2rpp)
   H+ [periplasm] + Phosphate [periplasm] <-> H+ [cytosol] + Phosphate [cytosol]
   Genes: WP_068404179.1

17. Sulfate transport in via proton symport (periplasm to cytoplasm) (SO4t2pp)
   H+ [periplasm] + Sulfate [periplasm] -> H+ [cytosol] + Sulfate [cytosol]

18. Zinc (Zn+2) ABC transporter, efflux (periplasm) (ZN2abcpp), EC 3.6.3.5
   ATP [cytosol] + H2O [cytosol] + Zinc [cytosol] -> ADP [cytosol] + H+ [cytosol] + Phosphate [cytosol] + Zinc [periplasm]
   Genes: WP_068396426.1 or WP_084359278.1

19. Cadmium (Cd+2) ABC transporter (periplasm) (CD2abcpp), EC 3.6.3.46
   ATP [cytosol] + Cadmium [cytosol] + H2O [cytosol] -> ADP [cytosol] + H+ [cytosol] + Phosphate [cytosol] + Cadmium [periplasm]
   Genes: WP_084359278.1

20. Cadmium (+2) transport in via permease (no H+) (CD2tpp)
   Cadmium [periplasm] -> Cadmium [cytosol]

21. Potassium transport in via proton symport (periplasm) (Kt2pp)
   H+ [periplasm] + Potassium [periplasm] -> H+ [cytosol] + Potassium [cytosol]
   Genes: WP_068396052.1 or WP_068404302.1

22. Potassium transport out via proton antiport (periplasm) (Kt3pp)
   Potassium [cytosol] + H+ [periplasm] -> H+ [cytosol] + Potassium [periplasm]
   Genes: WP_068406233.1

23. Nickle (Ni+2) ABC transporter (periplasm) (NI2abcpp), EC 3.6.3.24
   ATP [cytosol] + H2O [cytosol] + Nickel [cytosol] -> ADP [cytosol] + H+ [cytosol] + Phosphate [cytosol] + Nickel [periplasm]
   Genes: WP_084359278.1

24. Nickel transport via ABC system (uptake, periplasm) (NI2uabcpp), EC 3.6.3.24
   ATP [cytosol] + H2O [cytosol] + Nickel [periplasm] -> ADP [cytosol] + H+ [cytosol] + Nickel [cytosol] + Phosphate [cytosol]
   Genes: WP_084359502.1